MapMan bin: Cell cycle organisation > cytokinesis > phragmoplast microtubule organization > microtubule-associated protein (MAP65-3)
Species: Triticum turgidum
Database: MapMan bin assignment (PLAZA 5.0)
Identifier: 13.4.3.5
Parent bin: Cell cycle organisation > cytokinesis > phragmoplast microtubule organization

Genes assigned to this bin (4):
TRITD1Av1G216940, TRITD1Bv1G205140, TRITD3Av1G175840, TRITD3Bv1G157030
